S-adenosyl-L-methionine biosynthesis in Leptospira alstonii serovar Pingchang str. 80-412

Class: Amino-acid biosynthesis. Proteins placed by automatic annotation (unreviewed entries).

Sub-pathway: S-adenosyl-L-methionine from L-methionine
Step 1 of 1: methionine adenosyltransferase (EC 2.5.1.6). Genes: metK (LEP1GSC193_0591, T0FPD5)
  L-methionine + ATP + H2O = S-adenosyl-L-methionine + phosphate + diphosphate [RHEA:21080]
